L-tryptophan biosynthesis in Oceanospirillum multiglobuliferum

Class: Amino-acid biosynthesis. Proteins placed by automatic annotation (unreviewed entries).

Sub-pathway: L-tryptophan from chorismate
Step 1 of 5: anthranilate synthase (EC 4.1.3.27). Genes: trpE (BTE48_08830, A0A1T4Q2L1)
  chorismate + L-glutamine = anthranilate + pyruvate + L-glutamate + H(+) [RHEA:21732]
Step 2 of 5: anthranilate phosphoribosyltransferase (EC 2.4.2.18). Genes: trpD (BTE48_08840, A0A1T4Q2V7)
  N-(5-phospho-beta-D-ribosyl)anthranilate + diphosphate = 5-phospho-alpha-D-ribose 1-diphosphate + anthranilate [RHEA:11768]
Step 3 of 5: phosphoribosylanthranilate isomerase (EC 5.3.1.24). Genes: trpF (BTE48_01630, A0A1T4LKV6)
  N-(5-phospho-beta-D-ribosyl)anthranilate = 1-(2-carboxyphenylamino)-1-deoxy-D-ribulose 5-phosphate [RHEA:21540]
Step 4 of 5: indole-3-glycerol-phosphate synthase (EC 4.1.1.48). Genes: trpC (BTE48_08845, A0A1T4Q1Z7)
  1-(2-carboxyphenylamino)-1-deoxy-D-ribulose 5-phosphate + H(+) = (1S,2R)-1-C-(indol-3-yl)glycerol 3-phosphate + CO2 + H2O [RHEA:23476]
Step 5 of 5: tryptophan synthase (EC 4.2.1.20). Genes: trpA (BTE48_01620, A0A1T4LL33), trpB (BTE48_03420, A0A1T4QEH3), trpB (BTE48_01625, A0A1V4T9Y9)
  (1S,2R)-1-C-(indol-3-yl)glycerol 3-phosphate + L-serine = D-glyceraldehyde 3-phosphate + L-tryptophan + H2O [RHEA:10532]
